A KEGG organism pathway
Organism: Desulfurispirillum indicum (Prokaryotes > Bacteria > Chrysiogenota > Desulfurispirillum)
Projected from a reference pathway through KEGG orthologs, so not all of it need apply to this organism.
Only part of this genome's gene assignments is listed here.

Genes:
- Selin_1181: flagellar P-ring protein [K02394]
- Selin_1337: flagellin domain protein [K02406]
- Selin_1553: flagellin domain protein [K02406]
- Selin_2207: flagellar M-ring protein FliF [K02409]
- Selin_2210: ATPase, FliI/YscN family [K02412; EC 7.4.2.8]
- Selin_1372: flagellar motor switch protein FliN [K02417]
- Selin_1369: flagellar biosynthetic protein FliQ [K02420]
- Selin_1736: RNA polymerase sigma factor, sigma-70 family [K03086]

This pathway is Flagellar assembly - Desulfurispirillum indicum.
KEGG pathway din02040
Class: Cellular Processes > Cell motility
